Signaling by TGF-beta Receptor Complex

Organism: Xenopus tropicalis
Source: Reactome R-XTR-170834; GO: transforming growth factor beta receptor signaling pathway (GO:0007179)

Inferred computationally, by protein orthology, from the curated human pathway; names of forms and residue numbers follow that pathway's proteins.

Evidence (PubMed): 19648010

Part of: Signaling by TGFB family members
Child pathways:
- TGF-beta receptor signaling in EMT (epithelial to mesenchymal transition)
- Transcriptional activity of SMAD2/SMAD3:SMAD4 heterotrimer
- TGF-beta receptor signaling activates SMADs

Genes (sub-pathways included) (53): atp1b4, bambi, ccnk, ccnt2, cdk9, cgn, e2f4, e2f5, f11r, furin, hdac1, itga8, itgav, itgb1, itgb3, itgb5, itgb6, itgb8, ltbp1, mapk1, men1, mtmr4, pard3, parp1, pmepa1, ppm1a, rbl1, rhoa, rnf111, rps27a, ski, skil, smad2, smad4, smad7, smurf1, smurf2, snw1, sp1, strap, tfdp1, tfdp2, tgfb1, tgfb2, tgfbr1, tgfbr2, tgfbr3, tgif1, tgif2, uba52, ubc, usp9x, wwtr1